# HELLS
Organism: Homo sapiens
Evidence: text mining, prediction, high-throughput screens or automatic expansion of pathway diagrams; not curated as such by hand
Identifier: Q9NRZ9
Protein name: Lymphoid-specific helicase

Text-mined or predicted regulation:
- Transcription factors without a cited paper, each regulates transcription of HELLS: CEBPA, CTCF, ETS1, FOXA1, GATA3, TFAP2C [PAZAR, DoRothEA confidence D]; E2F4 [PAZAR, ReMap, DoRothEA confidence B]; GLYR1 [ReMap, DoRothEA confidence D]